Citrate cycle (TCA cycle) in unclassified Sutterellaceae (metagenomic species pangenome msp_0954)
Subsystem of Gut microbiome atlas model msp_0954, a genome-scale metabolic model of unclassified Sutterellaceae (metagenomic species pangenome msp_0954). It holds 7 reactions.
The model file names no subsystems; reactions are grouped by the subsystem or pathway that their identifiers have in BiGG, VMH, KEGG or MetaCyc, so a group may be only a fragment of its pathway.

- NAD + L-Malate <-> NADH + Oxaloacetate + H+ in the cytosol. (S)-malate:NAD+ oxidoreductase (EC 1.1.1.37), no gene assigned.
- ATP + CoA + Succinate <-> ADP + Phosphate + Succinyl-CoA in the cytosol. Succinate:CoA ligase (ADP-forming) (EC 6.2.1.4, 6.2.1.5), no gene assigned.
- Succinyl-CoA + Dihydrolipoamide <-> CoA + S-Succinyldihydrolipoamide in the cytosol. succinyl-CoA:enzyme N6-(dihydrolipoyl)lysine S-succinyltransferase (EC 2.3.1.61), no gene assigned.
- L-Malate <-> H2O + Fumarate in the cytosol. (S)-Malate hydro-lyase (EC 4.2.1.2), no gene assigned.
- Succinate + Q <-> Fumarate + QH2 in the cytosol. Succinate:ubiquinone oxidoreductase (EC 1.3.5.1), no gene assigned.
- 2-Oxoglutarate + TPP + H+ -> CO2 + 3-Carboxy-1-hydroxypropyl-ThPP in the cytosol. 2-Oxoglutarate:Thiamin diphosphate 2-oxidoreductase(decarboxylating (EC 1.2.4.2), no gene assigned.
- Lipoamide + 3-Carboxy-1-hydroxypropyl-ThPP -> TPP + S-Succinyldihydrolipoamide in the cytosol. 3-Carboxy-1-hydroxypropyl-ThPP:lipoamde (EC 1.2.4.2), no gene assigned.